Pathway: Arginine biosynthesis - Metallosphaera cuprina
KEGG pathway mcn00220
Organism: Metallosphaera cuprina (Prokaryotes > Archaea > Thermoproteota > Metallosphaera)
Derived from the reference map by orthology, which does not show that the pathway is active here.
Class: Metabolism > Amino acid metabolism

Ornithine biosynthesis, mediated by LysW, glutamate => ornithine (module M00763, complete in this genome):
1) L-Glutamate => LysW-L-glutamate. L-Glutamate + alpha-Aminoadipate carrier protein LysW + ATP <=> LysW-L-glutamate + ADP + Orthophosphate (R10929, EC 6.3.2.60). Catalysed by glutamate---[amino group carrier protein] ligase: Mcup_0295.
2) LysW-L-glutamate => LysW-L-glutamyl 5-phosphate. LysW-L-glutamate + ATP <=> LysW-L-glutamyl 5-phosphate + ADP (R10930, EC 2.7.2.19). Catalysed by [amino group carrier protein]-L-2-aminoadipate/L-glutamate 6-kinase: Mcup_1908.
3) LysW-L-glutamyl 5-phosphate => LysW-L-glutamate 5-semialdehyde. LysW-L-glutamyl 5-phosphate + NADPH + H+ <=> LysW-L-glutamate 5-semialdehyde + NADP+ + Orthophosphate (R10931, EC 1.2.1.106). Catalysed by [amino group carrier protein]-6-phospho-L-2-aminoadipate/5-phospho-L-glutamate reductase: Mcup_1909.
4) LysW-L-glutamate 5-semialdehyde => LysW-L-ornithine. LysW-L-glutamate 5-semialdehyde + L-Glutamate <=> LysW-L-ornithine + 2-Oxoglutarate (R10932, EC 2.6.1.-). Catalysed by [amino-group carrier protein]-gamma-(L-lysyl/L-ornithyl)-L-glutamate aminotransferase: Mcup_1904.
5) LysW-L-ornithine => L-Ornithine. LysW-L-ornithine + H2O <=> L-Ornithine + alpha-Aminoadipate carrier protein LysW (R10933, EC 3.5.1.132). Catalysed by [amino group carrier protein]-lysine/ornithine hydrolase: Mcup_1903.

Arginine biosynthesis, ornithine => arginine (module M00844, complete in this genome):
1) Carbamoyl phosphate + L-Ornithine => L-Citrulline. Carbamoyl phosphate + L-Ornithine <=> Orthophosphate + L-Citrulline (R01398, EC 2.1.3.3). Catalysed by ornithine carbamoyltransferase: Mcup_0524.
2) L-Citrulline + L-Aspartate => N-(L-Arginino)succinate. ATP + L-Citrulline + L-Aspartate <=> AMP + Diphosphate + N-(L-Arginino)succinate (R01954, EC 6.3.4.5). Catalysed by argininosuccinate synthase: Mcup_0299.
3) N-(L-Arginino)succinate => L-Arginine + Fumarate. N-(L-Arginino)succinate <=> Fumarate + L-Arginine (R01086, EC 4.3.2.1). Catalysed by argininosuccinate lyase: Mcup_0298.

Further reactions:
Ammonia => L-Glutamine. ATP + L-Glutamate + Ammonia <=> ADP + Orthophosphate + L-Glutamine (R00253, EC 6.3.1.2). Catalysed by glutamine synthetase: Mcup_0617, Mcup_1501.
L-Glutamate <=> Ammonia. L-Glutamate + NAD+ + H2O <=> 2-Oxoglutarate + Ammonia + NADH + H+ (R00243, EC 1.4.1.3). Catalysed by glutamate dehydrogenase (NAD(P)+): Mcup_0214.
L-Glutamate <=> Ammonia. L-Glutamate + NADP+ + H2O <=> 2-Oxoglutarate + Ammonia + NADPH + H+ (R00248, EC 1.4.1.3). Catalysed by glutamate dehydrogenase (NAD(P)+): Mcup_0214.
L-Glutamine => Ammonia. L-Glutamine + H2O <=> L-Glutamate + Ammonia (R00256, EC 3.5.1.2). Catalysed by phosphoribosylformylglycinamidine synthase subunit PurQ / glutaminase: Mcup_0306.
Urea => Ammonia + HCO3-. Urea + 2 H2O <=> HCO3- + 2 Ammonia (R13420, EC 3.5.1.5). Catalysed by urease subunit alpha: Mcup_0917; urease subunit gamma/beta: Mcup_0918.
2-Oxoglutarate => L-Glutamate. L-Aspartate + 2-Oxoglutarate <=> Oxaloacetate + L-Glutamate (R00355, EC 2.6.1.1). Catalysed by aspartate aminotransferase: Mcup_0544.

Other genes on the map:
Mcup_1906: conserved hypothetical protein [K05826]

Modules complete in this genome:
Ornithine biosynthesis, mediated by LysW, glutamate => ornithine (M00763)
Arginine biosynthesis, ornithine => arginine (M00844)
